Organism: Ostreococcus lucimarinus
Source: MapMan bin assignment (Mercator4 X4, Ensembl Plants 39)

Genes assigned to this bin (1):
- OSTLU_32338 (hypothetical protein)

MapMan bin: Protein biosynthesis > translation initiation > pre-initiation complex (PIC) > eIF2 Met-tRNA binding factor complex > eIF2-gamma component
Identifier: 17.3.1.3.4
Parent bin: Protein biosynthesis > translation initiation > pre-initiation complex (PIC) > eIF2 Met-tRNA binding factor complex
